Path2Models BMID000000140345: beta-Alanine metabolism
Organism: Meleagris gallopavo
22 reactions and 22 genes.
The model assigns no subsystems; reactions are grouped by the KEGG pathway of their KEGG reaction, so a group may be only a fragment of its pathway. Arrows are two-way because the pipeline did not curate directions.

reaction | equation | compartment | EC | gene rule | PMID
MNXR1810_i: 5,6-Dihydrouracil:NADP+ oxidoreductase | H(+) + uracil + NADPH ⇌ NADP(+) + 5,6-dihydrouracil | intracellular | 1.3.1.1, 1.3.1.2 | DPYD | -
MNXR1580_i: 5,6-Dihydrouracil amidohydrolase | H2O + 5,6-dihydrouracil ⇌ H(+) + N-carbamoyl-beta-alaninate | intracellular | 3.5.2.2 | DPYS | -
MNXR5290_i: N-Carbamoyl-beta-alanine amidohydrolase | 2 H(+) + H2O + N-carbamoyl-beta-alaninate ⇌ CO(2) + beta-alanine zwitterion + NH4(+) | intracellular | 3.5.1.6 | UPB1 | -
MNXR3788_i: Nalpha-(beta-alanyl)-L-histidine hydrolase | carnosine zwitterion + H2O ⇌ L-histidine zwitterion + beta-alanine zwitterion | intracellular | 3.4.13.18, 3.4.13.20, 3.4.13.3 | CNDP2 or CNDP1 | -
MNXR5705_i: L-histidine:beta-alanine ligase (AMP-forming) | H(+) + diphosphate(3-) + AMP + carnosine zwitterion ⇌ L-histidine zwitterion + beta-alanine zwitterion + ATP | intracellular | 6.3.2.11 | CARNS1 | -
MNXR15300_i: N(pai)-methyl-L-histidine:beta-alanine ligase (AMP-forming) | H(+) + diphosphate(3-) + AMP + anserine zwitterion ⇌ beta-alanine zwitterion + ATP + N(pros)-methyl-L-histidine | intracellular | 3.4.13.20, 6.3.2.11 | CARNS1 | -
MNXR10737_i: beta-Alanyl-N(pai)-methyl-L-histidine hydrolase | H2O + anserine zwitterion ⇌ beta-alanine zwitterion + N(pros)-methyl-L-histidine | intracellular | 3.4.13.20, 3.4.13.5 | CNDP1 | -
MNXR32735_i: beta-alanine:2-oxoglutarate aminotransferase | 3-oxopropanoate + L-glutamate ⇌ beta-alanine zwitterion + 2-oxoglutarate | intracellular | 2.6.1.19, 2.6.1.55 | ABAT | -
MNXR59207_i: L-arginine:beta-alanine ligase (AMP-forming) | H(+) + diphosphate(3-) + AMP + beta-Alanyl-L-arginine ⇌ beta-alanine zwitterion + ATP + L-argininium(1+) | intracellular | 6.3.2.11 | CARNS1 | -
MNXR855_i: L-aspartate 1-carboxy-lyase (beta-alanine-forming) | H(+) + L-aspartate(1-) ⇌ CO(2) + beta-alanine zwitterion | intracellular | 4.1.1.11, 4.1.1.15 | GAD2 | -
MNXR938_i: 3-aminopropanal:NAD+ oxidoreductase | H2O + 3-ammoniopropanal + NAD(+) ⇌ 2 H(+) + NADH(2-) + beta-alanine zwitterion | intracellular | 1.2.1.-, 1.2.1.19, 1.2.1.3, 1.2.1.5, 1.2.1.8 | ALDH9A1 or ALDH2 or ALDH1A3 or LOC100548954 | -
MNXR59205_i: L-lysine:beta-alanine ligase (AMP-forming) | H(+) + diphosphate(3-) + AMP + beta-Alanyl-L-lysine ⇌ beta-alanine zwitterion + ATP + L-lysinium(1+) | intracellular | 6.3.2.11 | CARNS1 | -
MNXR738_i: L-Alanine:3-oxopropanoate aminotransferase | 3-oxopropanoate + L-alanine zwitterion ⇌ beta-alanine zwitterion + pyruvate | intracellular | 2.6.1.18 | ABAT | -
MNXR337_i: 4-aminobutanal:NAD+ 1-oxidoreductase | H2O + 4-ammoniobutanal + NAD(+) ⇌ 2 H(+) + NADH(2-) + 4-aminobutanoate | intracellular | 1.2.1.-, 1.2.1.19, 1.2.1.3 | ALDH9A1 or ALDH2 | -
MNXR3607_i: 3-Oxopropanoate:NAD+ oxidoreductase (decarboxylating, CoA-acetylating) | CoA + 3-oxopropanoate + NAD(+) ⇌ NADH(2-) + CO(2) + acetyl-CoA(4-) | intracellular | 1.2.1.-, 1.2.1.18, 1.2.1.27 | ALDH6A1 | -
MNXR3439_i: malonyl-CoA carboxy-lyase (acetyl-CoA-forming) | H(+) + malonyl-CoA(5-) ⇌ CO(2) + acetyl-CoA(4-) | intracellular | 4.1.1.9 | MLYCD | -
MNXR5704_i: 3-Oxopropanoate:NADP+ oxidoreductase (decarboxylating, CoA-acetylating) | CO(2) + acetyl-CoA(4-) + NADPH ⇌ CoA + 3-oxopropanoate + NADP(+) | intracellular | 1.2.1.-, 1.2.1.18 | ALDH6A1 | -
MNXR5810_i: 5,6-Dihydrouracil:NAD+ oxidoreductase | H(+) + NADH(2-) + uracil ⇌ 5,6-dihydrouracil + NAD(+) | intracellular | 1.3.1.1 | DPYD | -
MNXR17_i: primary-amine oxidase | H2O + propane-1,3-diamine + dioxygen ⇌ NH4(+) + hydrogen peroxide + 3-ammoniopropanal | intracellular | 1.4.3.21, 1.4.3.22, 1.4.3.6 | AOC2 or LOC100548064 | -
MNXR4895_i: S-adenosylmethioninamine:spermidine 3-aminopropyltransferase | H(+) + 5'-S-methyl-5'-thioadenosine + spermine(4+) ⇌ spermidine(3+) + S-adenosylmethioninaminium | intracellular | 2.5.1.16, 2.5.1.22 | SMS or SRM | -
MNXR4458_i: 3-Hydroxypropionyl-CoA hydro-lyase | H2O + acryloyl-CoA(4-) ⇌ 3-hydroxypropanoyl-CoA(4-) | intracellular | 4.2.1.116, 4.2.1.17 | ECHS1 or HADHA or EHHADH | -
MNXR160_i: R03158 | H(+) + CoA + 3-hydroxypropanoate ⇌ 3-hydroxypropanoyl-CoA(4-) + H2O | intracellular | 3.1.2.4 | HIBCH | -

Genes: DPYD, DPYS, UPB1, SMS, SRM, ALDH9A1, ALDH2, CNDP2, CNDP1, CARNS1, ECHS1, HADHA, EHHADH, HIBCH, MLYCD, ALDH6A1, ABAT, GAD2, AOC2, LOC100548064, ALDH1A3, LOC100548954